Cell cycle organisation > organelle division > plastid division > peptidoglycan system
Brachypodium distachyon, MapMan bin assignment (PLAZA 5.0)

Identifier: 13.6.1.8
Parent bin: Cell cycle organisation > organelle division > plastid division
Child terms with annotated genes: Cell cycle organisation > organelle division > plastid division > peptidoglycan system > UDP-N-acetylmuramic acid pentapeptide formation (2); Cell cycle organisation > organelle division > plastid division > peptidoglycan system > GlcNAc:UDP-N-acetylmuramic acid pentapeptide-PP-undecaprenol formation (2)

Cell cycle organisation > organelle division > plastid division > peptidoglycan system > UDP-N-acetylmuramic acid pentapeptide formation (2):
- LOC100836786 (UDP-N-acetylmuramoyl-L-alanyl-D-glutamate--2,6-diaminopimelate ligase MurE homolog, chloroplastic)
- LOC100840063 (uncharacterized LOC100840063)

Cell cycle organisation > organelle division > plastid division > peptidoglycan system > GlcNAc:UDP-N-acetylmuramic acid pentapeptide-PP-undecaprenol formation (2):
- LOC100823146 (phospho-N-acetylmuramoyl-pentapeptide-transferase homolog)
- LOC100839498 (UDP-N-acetylglucosamine--N-acetylmuramyl-(pentapeptide) pyrophosphoryl-undecaprenol N-acetylglucosamine transferase)
